Pathway: Naphthalene degradation - Anoxybacillus flavithermus
KEGG pathway afl00626
Organism: Anoxybacillus flavithermus (Prokaryotes > Bacteria > Bacilli > Anoxybacillus)
Projected from a reference pathway through KEGG orthologs, so not all of it need apply to this organism.
Class: Metabolism > Xenobiotics biodegradation and metabolism

[Reactions]
* 1-Hydroxymethylnaphthalene => 1-Naphthaldehyde. 1-Hydroxymethylnaphthalene + NAD+ <=> 1-Naphthaldehyde + NADH + H+ (R06917, EC 1.1.1.1). Catalysed by S-(hydroxymethyl)glutathione dehydrogenase / alcohol dehydrogenase: gutB (Aflv_1185); acetaldehyde dehydrogenase / alcohol dehydrogenase: Aflv_2814; alcohol dehydrogenase, propanol-preferring: adhA (Aflv_0338).
* (2-Naphthyl)methanol => 2-Naphthaldehyde. (2-Naphthyl)methanol + NAD+ <=> 2-Naphthaldehyde + NADH + H+ (R06927, EC 1.1.1.1). Catalysed by S-(hydroxymethyl)glutathione dehydrogenase / alcohol dehydrogenase: gutB; acetaldehyde dehydrogenase / alcohol dehydrogenase: Aflv_2814; alcohol dehydrogenase, propanol-preferring: adhA.
